MapMan bin: Vesicle trafficking > Golgi-ER retrograde trafficking > protein cargo receptor activities > cargo receptor (ERV-A)
Species: Selaginella moellendorffii
Database: MapMan bin assignment (PLAZA 5.0)
Identifier: 22.2.2.1
Parent bin: Vesicle trafficking > Golgi-ER retrograde trafficking > protein cargo receptor activities

Genes assigned to this bin (2):
- SMO171G0016
- SMO133G0020
